Organism: Aspergillus sydowii CBS 593.65. Proteins placed by automatic annotation (unreviewed entries).

Sub-pathway: glutathione from L-cysteine and L-glutamate
Step 1 of 2: glutamate--cysteine ligase (EC 6.3.2.2). Genes: ASPSYDRAFT_87136 (A0A1L9TMB4)
  L-cysteine + L-glutamate + ATP = gamma-L-glutamyl-L-cysteine + ADP + phosphate + H(+) [RHEA:13285]
Step 2 of 2: glutathione synthase (EC 6.3.2.3). Genes: ASPSYDRAFT_39677 (A0A1L9U062)
  gamma-L-glutamyl-L-cysteine + glycine + ATP = glutathione + ADP + phosphate + H(+) [RHEA:13557]

Not placed at a step:
Other members. Genes: ASPSYDRAFT_736673 (A0A1L9TM12)

Pathway: glutathione biosynthesis (sulfur metabolism) in Aspergillus sydowii CBS 593.65.
